A KEGG organism pathway
Organism: Microlunatus sp. Gsoil 973 (Prokaryotes > Bacteria > Actinomycetota > Microlunatus)
Projected from a reference pathway through KEGG orthologs, so not all of it need apply to this organism.

[Genes]
  GJV80_04425: Ku protein [K10979]
  GJV80_06295: Ku protein [K10979]
  GJV80_05825: ATP-dependent DNA ligase [K01971; EC 6.5.1.1]
  GJV80_07475: DNA ligase [K01971; EC 6.5.1.1]

This pathway is Non-homologous end-joining - Microlunatus sp. Gsoil 973.
KEGG pathway micg03450
Class: Genetic Information Processing > Replication and repair
